Biotin metabolism in unclassified Bacteroidales (metagenomic species pangenome msp_2011)
Subsystem of Gut microbiome atlas model msp_2011, a genome-scale metabolic model of unclassified Bacteroidales (metagenomic species pangenome msp_2011). It holds 3 reactions.
The model file names no subsystems; reactions are grouped by the subsystem or pathway that their identifiers have in BiGG, VMH, KEGG or MetaCyc, so a group may be only a fragment of its pathway.

1. 7,8-Diaminononanoate:carbon-dioxide cyclo-ligase (rxn02277), EC 6.3.3.3
   ATP + CO2 + 7-8-Diaminononanoate => ADP + Phosphate + 3 H+ + Dethiobiotin  (cytosol)

2. 6-Carboxyhexanoyl-CoA:L-alanine C-carboxyhexanoyltransferase (rxn02297), EC 2.3.1.47
   L-Alanine + H+ + Pimeloyl-CoA => CoA + CO2 + 8-Amino-7-oxononanoate  (cytosol)

3. S-Adenosyl-L-methionine:8-amino-7-oxononanoate aminotransferase (rxn02312), EC 2.6.1.62
   7-8-Diaminononanoate + S-Adenosyl-4-methylthio-2-oxobutanoate => S-Adenosyl-L-methionine + 8-Amino-7-oxononanoate  (cytosol)